Pathway: RNA degradation - Naasia aerilata
KEGG pathway naei03018
Organism: Naasia aerilata (Prokaryotes > Bacteria > Actinomycetota > Naasia)
Projected from a reference pathway through KEGG orthologs, so not all of it need apply to this organism.
Only part of this genome's gene assignments is listed here.
Class: Genetic Information Processing > Folding, sorting and degradation

The correct processing, quality control and turnover of cellular RNA molecules are critical to many aspects in the expression of genetic information. In eukaryotes, two major pathways of mRNA decay exist and both pathways are initiated by poly(A) shortening of the mRNA. In the 5' to 3' pathway, this is followed by decapping which then permits the 5' to 3' exonucleolytic degradation of transcripts. In the 3' to 5' pathway, the exosome, a large multisubunit complex, plays a key role. The exosome exists in archaeal cells, too. In bacteria, endoribonuclease E, a key enzyme involved in RNA decay and processing, organizes a protein complex called degradosome. RNase E or R interacts with the phosphate-dependent exoribonuclease polynucleotide phosphorylase, DEAD-box helicases, and additional factors in the RNA-degrading complex.

Genes:
* ppk (GCM126_07790): polyphosphate kinase [K00937; EC 2.7.4.1]
* pnp (GCM126_35240): polyribonucleotide nucleotidyltransferase [K00962; EC 2.7.7.8]
* eno1 (GCM126_05960): enolase 1/2/3 [K01689; EC 4.2.1.11]
* dnaK (GCM126_12240): molecular chaperone DnaK [K04043]
* groL1 (GCM126_07260): chaperonin GroEL [K04077; EC 5.6.1.7]
* deaD (GCM126_26550): ATP-dependent RNA helicase DeaD [K05592; EC 5.6.2.7]
* GCM126_24750: hypothetical protein [K08300; EC 3.1.26.12]
* rnj (GCM126_35070): ribonuclease J [K12574; EC 3.1.-.-]
